FAD biosynthesis in Levilactobacillus senmaizukei DSM 21775 = NBRC 103853

Class: Cofactor biosynthesis. Proteins placed by automatic annotation (unreviewed entries).

Sub-pathway: FAD from FMN
Step 1 of 1: FAD synthase (EC 2.7.7.2); riboflavin kinase (EC 2.7.1.26). Genes: FD13_GL001473 (A0A0R2DFI4)
  FMN + ATP + H(+) = FAD + diphosphate [RHEA:17237]
  riboflavin + ATP = FMN + ADP + H(+) [RHEA:14357]
